Organism: Sus scrofa

Ligands in cell-cell communication lists:
PLG (Plasminogen): listed by ConnectomeDB2025; inferred from the human pair; PMID 19897580

Receptor: PLGRKT